Pathway: Oxidative phosphorylation - Francisella persica
KEGG pathway fper00190
Organism: Francisella persica (Prokaryotes > Bacteria > other Gammaproteobacteria > Francisella)
Derived from the reference map by orthology, which does not show that the pathway is active here.
Class: Metabolism > Energy metabolism

## Reactions
* Succinate + Quinone => Fumarate + Hydroquinone. Quinone + Succinate <=> Hydroquinone + Fumarate (R02164, EC 1.3.5.1). Catalysed by succinate dehydrogenase flavoprotein subunit: sdhA (ACH24_06720); succinate dehydrogenase iron-sulfur subunit: sdhB (ACH24_06725); succinate dehydrogenase cytochrome b subunit: ACH24_06710; succinate dehydrogenase membrane anchor subunit: ACH24_06715.
* Ubiquinone + NADH + H+ => Ubiquinol + NAD+. Ubiquinone + NADH + H+ + 4 H+ <=> Ubiquinol + NAD+ + 4 H+ (R11945, EC 7.1.1.2). Catalysed by NADH-quinone oxidoreductase subunit A: ACH24_06505; NADH-quinone oxidoreductase subunit B: ACH24_06510; NADH-quinone oxidoreductase subunit C: ACH24_06515; NADH-quinone oxidoreductase subunit D: ACH24_06520; NADH-quinone oxidoreductase subunit E: ACH24_06525; NADH-quinone oxidoreductase subunit F: ACH24_06530; NADH-quinone oxidoreductase subunit G: ACH24_06535; NADH-quinone oxidoreductase subunit H: ACH24_06540; NADH-quinone oxidoreductase subunit I: ACH24_06545; NADH-quinone oxidoreductase subunit J: ACH24_06550; NADH-quinone oxidoreductase subunit K: ACH24_06555; NADH-quinone oxidoreductase subunit L: ACH24_06560; NADH-quinone oxidoreductase subunit M: ACH24_06565; NADH-quinone oxidoreductase subunit N: ACH24_06570.

## Other genes on the map
* ACH24_05515: cytochrome o ubiquinol oxidase subunit IV [K02300]
* ACH24_05560: cytochrome BD oxidase subunit I [K00425; EC 7.1.1.7]
* ACH24_00020: cytochrome BD oxidase subunit I [K00425; EC 7.1.1.7]
* ACH24_05565: cytochrome C oxidase assembly protein [K00426; EC 7.1.1.7]
* ACH24_00015: cytochrome C oxidase subunit II [K00426; EC 7.1.1.7]
* ACH24_06665: ATP F0F1 synthase subunit alpha [K02111; EC 7.1.2.2, 7.2.2.1]
* ACH24_06675: ATP synthase F0F1 subunit beta [K02112; EC 7.1.2.2, 7.2.2.1]
* ACH24_06670: ATP F0F1 synthase subunit gamma [K02115]
* ACH24_06660: ATP synthase F0F1 subunit delta [K02113]
* atpC (ACH24_06680): ATP synthase F0F1 subunit epsilon [K02114]
* ACH24_06645: ATP synthase F0F1 subunit A [K02108]
* ACH24_06655: ATP synthase subunit B [K02109]
* ACH24_06650: ATP F0F1 synthase subunit C [K02110]
* ACH24_02445: inorganic pyrophosphatase [K01507; EC 3.6.1.1]
* ACH24_00620: polyphosphate kinase [K22468; EC 2.7.4.34]

## Modules complete in this genome
* NADH:quinone oxidoreductase, prokaryotes (M00144)
* Succinate dehydrogenase, prokaryotes (M00149)
* F-type ATPase, prokaryotes and chloroplasts (M00157)
